N(7)-methylguanine-tRNA biosynthesis in Paenibacillus montanisoli

Class: tRNA modification. Proteins placed by automatic annotation (unreviewed entries).

Member: tRNA (guanine(46)-N(7))-methyltransferase (EC 2.1.1.33). Genes: trmB (DL346_00970, A0A328U385)
  guanosine(46) in tRNA + S-adenosyl-L-methionine = N(7)-methylguanosine(46) in tRNA + S-adenosyl-L-homocysteine [RHEA:42708]
